A KEGG organism pathway
Organism: Perognathus longimembris pacificus (Pacific pocket mouse) (Eukaryotes > Animals > Mammals > Rodents)
Genes are placed on KEGG's reference pathway by orthology. The organism may not use every step.

[Reaction sequence 1]
(1) L-Glutamate => 4-Aminobutanoate. L-Glutamate <=> 4-Aminobutanoate + CO2 (R00261, EC 4.1.1.15). Catalysed by glutamate decarboxylase: Gad1 (125349983), Gad2 (125366848).
(2) 4-Aminobutanoate <=> Succinate semialdehyde. 4-Aminobutanoate + 2-Oxoglutarate <=> Succinate semialdehyde + L-Glutamate (R01648, EC 2.6.1.19). Catalysed by 4-aminobutyrate aminotransferase / (S)-3-amino-2-methylpropionate transaminase: Abat (125340340).
(3) Succinate semialdehyde => Succinate. Succinate semialdehyde + NAD+ + H2O <=> Succinate + NADH + H+ (R00713, EC 1.2.1.24). Catalysed by succinate-semialdehyde dehydrogenase: Aldh5a1 (125352968).

[Reaction sequence 2 (genes listed for only part of it)]
(1) Acetyl-CoA <=> Acetoacetyl-CoA. 2 Acetyl-CoA <=> CoA + Acetoacetyl-CoA (R00238, EC 2.3.1.9). Catalysed by acetyl-CoA C-acetyltransferase: Acat1 (125349553), 125357459, 125357460.
(2) Acetoacetyl-CoA + Acetyl-CoA => (S)-3-Hydroxy-3-methylglutaryl-CoA. (S)-3-Hydroxy-3-methylglutaryl-CoA + CoA <=> Acetyl-CoA + H2O + Acetoacetyl-CoA (R01978, EC 2.3.3.10). Catalysed by hydroxymethylglutaryl-CoA synthase: 125350266, Hmgcs2 (125355485), Hmgcs1 (125367524).
(3) (S)-3-Hydroxy-3-methylglutaryl-CoA => Acetoacetate + Acetyl-CoA. (S)-3-Hydroxy-3-methylglutaryl-CoA <=> Acetyl-CoA + Acetoacetate (R01360, EC 4.1.3.4). Catalysed by hydroxymethylglutaryl-CoA lyase: Hmgcll1 (125352474), Hmgcl (125354717).
(4) Acetoacetate <=> (R)-3-Hydroxybutanoate. (R)-3-Hydroxybutanoate + NAD+ <=> Acetoacetate + NADH + H+ (R01361, EC 1.1.1.30). Catalysed by 3-hydroxybutyrate dehydrogenase: Bdh1 (125351842).
(5) From the product of step 3: Acetoacetate => Acetone. Reaction R01366. No gene is listed for this step.

[Further reactions]
* Acetoacetate <=> Acetoacetyl-CoA. Succinyl-CoA + Acetoacetate <=> Succinate + Acetoacetyl-CoA (R00410, EC 2.8.3.5). Catalysed by 3-oxoacid CoA-transferase: Oxct2 (125354276), 125354401, Oxct1 (125367718).
* Acetoacetate => Acetoacetyl-CoA. ATP + Acetoacetate + CoA <=> AMP + Diphosphate + Acetoacetyl-CoA (R01357, EC 6.2.1.16). Catalysed by acetoacetyl-CoA synthetase: Aacs (125349217).
* Butanoyl-CoA => Crotonoyl-CoA. Butanoyl-CoA + FAD <=> FADH2 + Crotonoyl-CoA (R01175, EC 1.3.8.1). Catalysed by butyryl-CoA dehydrogenase: Acads (125349047).
* Butanoic acid => Butanoyl-CoA. ATP + Butanoic acid + CoA <=> AMP + Diphosphate + Butanoyl-CoA (R01176, EC 6.2.1.2). Catalysed by medium-chain acyl-CoA synthetase: Acsm3 (125340366), 125340686, Acsm5 (125340856); medium-chain acyl-CoA ligase / lipoate-activating enzyme: 125340857.
* Crotonoyl-CoA <=> (S)-3-Hydroxybutanoyl-CoA. (S)-3-Hydroxybutanoyl-CoA <=> Crotonoyl-CoA + H2O (R03026, EC 4.2.1.17). Catalysed by enoyl-CoA hydratase: Echs1 (125345923); enoyl-CoA hydratase / 3-hydroxyacyl-CoA dehydrogenase / 3,2-trans-enoyl-CoA isomerase: 125351917; enoyl-CoA hydratase / long-chain 3-hydroxyacyl-CoA dehydrogenase: Hadha (125356661).
* (S)-3-Hydroxybutanoyl-CoA <=> Acetoacetyl-CoA. (S)-3-Hydroxybutanoyl-CoA + NAD+ <=> Acetoacetyl-CoA + NADH + H+ (R01975, EC 1.1.1.35). Catalysed by 3-hydroxyacyl-CoA dehydrogenase: Hadh (125341375); enoyl-CoA hydratase / 3-hydroxyacyl-CoA dehydrogenase / 3,2-trans-enoyl-CoA isomerase: 125351917.
* 2-Oxoglutarate => 2-Hydroxyglutarate. 2-Hydroxyglutarate + FAD <=> 2-Oxoglutarate + FADH2 (R03534, EC 1.1.99.2). Catalysed by 2-hydroxyglutarate dehydrogenase: L2hgdh (125363424).

Name of this pathway: Butanoate metabolism - Perognathus longimembris pacificus (Pacific pocket mouse)
KEGG pathway plop00650
Class: Metabolism > Carbohydrate metabolism

[Modules complete in this genome]
* GABA (gamma-Aminobutyrate) shunt (M00027)
